Protoheme biosynthesis in Commensalibacter papalotli (ex Servin-Garciduenas et al. 2014)

Class: Porphyrin-containing compound metabolism. Proteins placed by automatic annotation (unreviewed entries).

Sub-pathway: protoheme from protoporphyrin-IX
Step 1 of 1: protoporphyrin ferrochelatase (EC 4.98.1.1); coproporphyrin ferrochelatase (EC 4.99.1.9). Genes: hemH (COMX_05545, W7E288)
  heme b + 2 H(+) = protoporphyrin IX + Fe(2+) [RHEA:22584]
  Fe-coproporphyrin III + 2 H(+) = coproporphyrin III + Fe(2+) [RHEA:49572]
